A KEGG organism pathway
Organism: Andreesenella formicacetica (Prokaryotes > Bacteria > Clostridia > Andreesenella)
Derived from the reference map by orthology, which does not show that the pathway is active here.

[Reaction sequence 1]
1. Acetyl-CoA <=> Acetyl phosphate. Acetyl-CoA + Orthophosphate <=> CoA + Acetyl phosphate (R00230, EC 2.3.1.8). Catalysed by putative phosphotransacetylase: BJL90_17235, BJL90_15500, BJL90_07710, BJL90_00645.
2. Acetyl phosphate <=> Acetate. ATP + Acetate <=> ADP + Acetyl phosphate (R00315, EC 2.7.2.1). Catalysed by acetate kinase: BJL90_16750.

[Reaction sequence 2 (genes listed for only part of it)]
1. CO2 => CO. CO + H2O + 2 Oxidized ferredoxin <=> CO2 + 2 Reduced ferredoxin + 2 H+ (R07157, EC 1.2.7.4). Catalysed by anaerobic carbon-monoxide dehydrogenase iron sulfur subunit: BJL90_13815, BJL90_18880; anaerobic carbon-monoxide dehydrogenase catalytic subunit: BJL90_04040, BJL90_08730, BJL90_13810, BJL90_18885, BJL90_10555, BJL90_11075.
2. From the substrate of step 1: CO2 => Formate. Reaction R00134 or R12754. No gene is listed for this step.
3. Formate + Tetrahydrofolate => 10-Formyltetrahydrofolate. Tetrahydrofolate + Formate + ATP <=> ADP + Orthophosphate + 10-Formyltetrahydrofolate (R00943, EC 6.3.4.3). Catalysed by formate--tetrahydrofolate ligase: BJL90_11085.
4. 10-Formyltetrahydrofolate => 5,10-Methenyltetrahydrofolate. 5,10-Methenyltetrahydrofolate + H2O <=> 10-Formyltetrahydrofolate + H+ (R01655, EC 3.5.4.9). Catalysed by methylenetetrahydrofolate dehydrogenase (NADP+) / methenyltetrahydrofolate cyclohydrolase: BJL90_11095; methenyltetrahydrofolate cyclohydrolase: BJL90_01670, BJL90_11090.
5. 5,10-Methenyltetrahydrofolate => 5,10-Methylenetetrahydrofolate. 5,10-Methylenetetrahydrofolate + NADP+ <=> 5,10-Methenyltetrahydrofolate + NADPH (R01220, EC 1.5.1.5). Catalysed by methylenetetrahydrofolate dehydrogenase (NADP+) / methenyltetrahydrofolate cyclohydrolase: BJL90_11095.
6. 5,10-Methylenetetrahydrofolate => 5-Methyltetrahydrofolate. 5-Methyltetrahydrofolate + NAD+ <=> 5,10-Methylenetetrahydrofolate + NADH + H+ (R07168, EC 1.5.1.54). Catalysed by methylenetetrahydrofolate reductase (NADH): BJL90_19320, BJL90_11105.
7. CO + 5-Methyltetrahydrofolate => Tetrahydrofolate + Acetyl-CoA. 5-Methyltetrahydrofolate + Co(I) corrinoid protein + H+ <=> Methyl-Co(III) corrinoid protein + Tetrahydrofolate (R02289, EC 2.1.1.258). Catalysed by 5-methyltetrahydrofolate corrinoid/iron sulfur protein methyltransferase: BJL90_11130, BJL90_20245, BJL90_02620, BJL90_01660. Then: Acetyl-CoA + Co(I) corrinoid protein + H+ <=> CO + Methyl-Co(III) corrinoid protein + CoA (R08433, EC 2.3.1.169). Catalysed by acetyl-CoA synthase: BJL90_11135. Alternatively: Tetrahydrofolate + Acetyl-CoA <=> 5-Methyltetrahydrofolate + CoA + CO (R10243, EC 2.1.1.258, 2.3.1.169). Catalysed by acetyl-CoA decarbonylase/synthase, CODH/ACS complex subunit delta: BJL90_11120; acetyl-CoA decarbonylase/synthase, CODH/ACS complex subunit gamma: BJL90_11125; acetyl-CoA synthase: BJL90_11135; 5-methyltetrahydrofolate corrinoid/iron sulfur protein methyltransferase: BJL90_11130, BJL90_20245, BJL90_02620, BJL90_01660.

[Further reactions]
* Acetyl-CoA => Malonyl-CoA. ATP + Acetyl-CoA + HCO3- <=> ADP + Orthophosphate + Malonyl-CoA (R00742, EC 6.4.1.2). Catalysed by acetyl-CoA carboxylase, biotin carboxylase subunit: BJL90_17515; acetyl-CoA carboxylase carboxyl transferase subunit alpha: BJL90_17525; acetyl-CoA carboxylase carboxyl transferase subunit beta: BJL90_17520; acetyl-CoA carboxylase biotin carboxyl carrier protein: BJL90_17510.
* Fumarate <=> (S)-Malate. (S)-Malate <=> Fumarate + H2O (R01082, EC 4.2.1.2). Catalysed by fumarate hydratase subunit alpha: BJL90_05630, BJL90_02570; fumarate hydratase subunit beta: BJL90_05635, BJL90_02565; fumarate hydratase, class II: aspA (BJL90_00980).
* Acetoacetyl-CoA => Acetyl-CoA. 2 Acetyl-CoA <=> CoA + Acetoacetyl-CoA (R00238, EC 2.3.1.9). Catalysed by acetyl-CoA C-acetyltransferase: BJL90_20650.
* Acetyl-CoA => Pyruvate. 2 Reduced ferredoxin + Acetyl-CoA + CO2 + 2 H+ <=> 2 Oxidized ferredoxin + Pyruvate + CoA (R01196, EC 1.2.7.1, 1.2.7.11). Catalysed by pyruvate ferredoxin oxidoreductase alpha subunit: porA (BJL90_08465), BJL90_09065; pyruvate ferredoxin oxidoreductase beta subunit: BJL90_08470, BJL90_09070; pyruvate ferredoxin oxidoreductase delta subunit: BJL90_08460, BJL90_09080; pyruvate ferredoxin oxidoreductase gamma subunit: BJL90_08455, BJL90_09075; 2-oxoglutarate/2-oxoacid ferredoxin oxidoreductase subunit alpha: BJL90_04705, BJL90_02985; 2-oxoglutarate/2-oxoacid ferredoxin oxidoreductase subunit beta: BJL90_04700, BJL90_02980; pyruvate-ferredoxin/flavodoxin oxidoreductase: BJL90_04490, BJL90_04530, BJL90_11055.
* Acetyl-CoA => Pyruvate. Pyruvate + CoA + Oxidized flavodoxin <=> Acetyl-CoA + CO2 + Reduced flavodoxin (R10866, EC 1.2.8.1). Catalysed by pyruvate-ferredoxin/flavodoxin oxidoreductase: BJL90_04490, BJL90_04530, BJL90_11055.
* Pyruvate => Phosphoenolpyruvate. ATP + Pyruvate + Orthophosphate <=> AMP + Phosphoenolpyruvate + Diphosphate (R00206, EC 2.7.9.1). Catalysed by pyruvate, orthophosphate dikinase: BJL90_17805.
* Pyruvate => Oxaloacetate. ATP + Pyruvate + HCO3- <=> ADP + Orthophosphate + Oxaloacetate (R00344, EC 6.4.1.1). Catalysed by pyruvate carboxylase: BJL90_08520.
* Succinyl-CoA => 2-Oxoglutarate. 2 Reduced ferredoxin + Succinyl-CoA + CO2 + 2 H+ <=> 2 Oxidized ferredoxin + 2-Oxoglutarate + CoA (R01197, EC 1.2.7.11, 1.2.7.3). Catalysed by 2-oxoglutarate/2-oxoacid ferredoxin oxidoreductase subunit alpha: BJL90_04705, BJL90_02985; 2-oxoglutarate/2-oxoacid ferredoxin oxidoreductase subunit beta: BJL90_04700, BJL90_02980; 2-oxoglutarate ferredoxin oxidoreductase subunit delta: BJL90_04710, BJL90_02990; 2-oxoglutarate ferredoxin oxidoreductase subunit gamma: BJL90_04695, BJL90_02975.
* Isocitrate => cis-Aconitate. Isocitrate <=> cis-Aconitate + H2O (R01900, EC 4.2.1.3). Catalysed by aconitate hydratase: BJL90_08380.
* cis-Aconitate => Citrate. Citrate <=> cis-Aconitate + H2O (R01325, EC 4.2.1.3). Catalysed by aconitate hydratase: BJL90_08380.

Name of this pathway: Carbon fixation pathways in prokaryotes - Andreesenella formicacetica
KEGG pathway cfm00720
Class: Metabolism > Energy metabolism

[Modules complete in this genome]
* Phosphate acetyltransferase-acetate kinase pathway, acetyl-CoA => acetate (M00579)
